One subsystem of AGORA2 Lachnospira multipara ATCC 19207, a genome-scale metabolic model of Lachnospira multipara ATCC 19207, version 2.01: 7 reactions and 9 genes.
Reactions are grouped by the subsystem they have in other AGORA2 strains.

reaction | equation | compartment | EC | gene rule | PMID
Alanine Racemase | L-alanine ⇌ D-alanine | cytoplasm | 5.1.1.1 | g.209041.CDS.1242 | -
D-alanine--D-alanine ligase (EC 6.3.2.4) | 2 D-alanine + ATP → ADP + D-Alanyl-D-alanine + H+ + phosphate | cytoplasm | 6.3.2.4 | - | -
Argininosuccinate Lyase | N(omega)-(L-Arginino)succinate ⇌ L-arginine + Fumarate | cytoplasm | 4.3.2.1 | g.209041.CDS.325 | -
Argininosuccinate Synthase | L-aspartate + ATP + L-citrulline → AMP + N(omega)-(L-Arginino)succinate + H+ + Diphosphate | cytoplasm | 6.3.4.5 | g.209041.CDS.1592 | -
Asparagine Synthase (Glutamine-Hydrolysing) | L-aspartate + ATP + L-glutamine + H2O → AMP + L-asparagine + L-glutamate + H+ + Diphosphate | cytoplasm | 6.3.5.4 | g.209041.CDS.492 | -
L-Asparagine Amidohydrolase / Cyanoamino Acid Metabolism / Nitrogen Metabolism Ec:3.5.1.1 Ec:3.5.1.38 | L-asparagine + H2O → L-aspartate + Ammonium | cytoplasm | 3.5.1.38 | g.209041.CDS.1792 | -
Aspartate Transaminase | 2-Oxoglutarate + L-aspartate ⇌ L-glutamate + Oxaloacetate | cytoplasm | 2.6.1.1 | g.209041.CDS.643 or g.209041.CDS.917 or g.209041.CDS.1852 or g.209041.CDS.1014 | -

Genes: g.209041.CDS.1242, g.209041.CDS.325, g.209041.CDS.1592, g.209041.CDS.492, g.209041.CDS.643, g.209041.CDS.917, g.209041.CDS.1852, g.209041.CDS.1014, g.209041.CDS.1792

Subsystem: Alanine and aspartate metabolism